# Two-component system - Brucella ceti TE28753-12
KEGG pathway bcee02020
Organism: Brucella ceti TE28753-12 (Prokaryotes > Bacteria > Alphaproteobacteria > Brucella)
Derived from the reference map by orthology, which does not show that the pathway is active here.
Only part of this genome's gene assignments is listed here.
Class: Environmental Information Processing > Signal transduction

## Interactions and regulation (reference wiring, genes placed by orthology)
* Potassium cation is linked to V568_100544 [envZ] (relation type not given).
* Nitrogen is linked to V568_100965 [glnL] and ntrY (relation type not given).
* V568_101552 [divJ] activates divK by phosphorylation.
* divK activates V568_101512 [pleC].
* divK indirectly inhibits V568_101060 [cckA].

## Genes
* V568_201065: nitrate reductase subunit alpha [K00370; EC 1.7.5.1, 1.7.99.-]
* V568_201067: nitrate reductase, beta subunit [K00371; EC 1.7.5.1, 1.7.99.-]
* V568_101775: cbb3-type cytochrome c oxidase subunit I [K00404; EC 7.1.1.9]
* ccoO (V568_101776): cytochrome c oxidase cbb3-type subunit II [K00405]
* V568_101777: CBB3-type cytochrome oxidase component [K00407]
* V568_100523: ubiquinol-cytochrome C reductase IRON-sulfur subunit [K00411; EC 7.1.1.8]
* V568_200846: ybgT protein [K00424; EC 7.1.1.7]
* V568_200849: hypothetical protein [K00425; EC 7.1.1.7]
* V568_200847: hypothetical protein [K00426; EC 7.1.1.7]
* V568_100295: acetyl-CoA acetyltransferase [K00626; EC 2.3.1.9]
* V568_200556: acetyl-CoA acetyltransferase [K00626; EC 2.3.1.9]
* V568_200916: acetyl-CoA acetyltransferase [K00626; EC 2.3.1.9]
* V568_102053: uridylyltransferase [K00990; EC 2.7.7.59]
* V568_100880: alkaline phosphatase [K01077; EC 3.1.3.1]
* V568_201019: glutaminase [K01425; EC 3.5.1.2]
* V568_200461: ATP/GTP-binding motif-containing protein [K01644; EC 4.1.3.34]
* V568_201208: citrate lyase, beta subunit, putative [K01644; EC 4.1.3.34]
* V568_101096: glutamine synthetase [K01915; EC 6.3.1.2]
* V568_200590: glutamine synthetase [K01915; EC 6.3.1.2]
* V568_200612: glutamine synthetase [K01915; EC 6.3.1.2]
* V568_102262: phosphate transport system substrate-binding protein [K02040]
* V568_101336: putative cytochrome c oxidase assembly protein [K02259; EC 1.17.99.9]
* dnaA (V568_102211): chromosomal replication initiation protein [K02313]
* motA (V568_201243): chemotaxis protein MotA [K02556]
* V568_100674: protease Do [K04771; EC 3.4.21.107]
* V568_101520: serine protease [K04771; EC 3.4.21.107]
* V568_101626: transthyretin-like protein precursor [K07127; EC 3.5.2.17]
* V568_100544: Osmolarity sensor protein ENVZ [K07638; EC 2.7.13.3]
* V568_100965: two-component system NtrC family nitrogen regulation sensor histidine kinase GlnL [K07708; EC 2.7.13.3]
* V568_101512: sensory box histidine kinase [K07716; EC 2.7.13.3]
* V568_102170: cytochrome c, membrane-bound [K08738]
* V568_201203: Cytochrome c heme-binding site [K08738]
* V568_101552: two-component system, PleD family, sensor histidine kinase DivJ [K11357; EC 2.7.13.3]
* divK (V568_200730): two-component system, cell cycle response regulator DivK [K11443]
* V568_101060: sensory box histidine kinase/response regulator [K13587; EC 2.7.13.3]
* ntrY (V568_100968): nitrogen regulation protein NtrY [K13598; EC 2.7.13.3]
* V568_200762: hypothetical protein [K14205; EC 2.3.2.3]
* V568_102312: bvrS [K14980; EC 2.7.13.3]
* V568_102064: integral membrane sensor signal transduction histidine kinase [K15011; EC 2.7.13.3]
* V568_102120: protein tyrosine phosphatase [K25307; EC 3.1.3.48]
